EMBL GEMs Nitrosomonas cryotolerans ATCC 49181, a genome-scale metabolic model of Nitrosomonas cryotolerans ATCC 49181: subsystems with one or two reactions
The model file names no subsystems; reactions are grouped by the subsystem or pathway that their identifiers have in BiGG, VMH, KEGG or MetaCyc, so a group may be only a fragment of its pathway.

Benzoate degradation
- CoA + 3-Oxoadipyl-CoA -> Acetyl-CoA + Succinyl-CoA in the cytosol. 3-oxoadipyl-CoA thiolase (EC 2.3.1.174), encoded by WP_028461509.1.

Aminosugars metabolism
- N-Acetyl-D-glucosamine 6-phosphate <-> N-Acetyl-D-glucosamine 1-phosphate in the cytosol. Phosphoacetylglucosamine mutase (EC 5.4.2.3), no gene assigned.

Nucleotides and nucleic acids
- ATP + Deoxycytidine -> ADP + DCMP + H+ in the cytosol. Deoxycytidine kinase (EC 2.7.1.145, 2.7.1.213, 2.7.1.74), no gene assigned.
- ATP + Deoxyinosine -> ADP + DIMP in the cytosol. Deoxyinosine kinase, no gene assigned.

Purine synthesis
- Adenosine + GTP -> AMP + GDP + H+ in the cytosol. Adenosine kinase, encoded by WP_028461815.1.
- Adenosine + DGTP -> AMP + DGDP + H+ in the cytosol. Adenosine kinase, encoded by WP_028461815.1.

Coenzymes and prosthetic groups
- 5-amino-1-(5-phospho-D-ribosyl)imidazole + H2O -> 4-Amino-5-hydroxymethyl-2-methylpyrimidine + Glycolaldehyde + 0.5 O2 + Phosphate in the cytosol. 4 amino 5 hydroxymethyl 2 methylpyrimidine synthetase, encoded by WP_028461487.1.

Purine metabolism (De novo)
- 5-amino-1-(5-phospho-D-ribosyl)imidazole + ATP + CO2 + H2O -> 5-amino-1-(5-phospho-D-ribosyl)imidazole-4-carboxylate + ADP + 2 H+ + Phosphate in the cytosol. Phosphoribosylaminoimidazole carboxylase  ATP dependent, encoded by WP_028460471.1 and WP_028460472.1.

TCA cycle
- NAD+ + Dihydrolipoamide -> H+ + NADH + Lipoamide in the cytosol. Pyruvate dehydrogenase (dihydrolipoamide dehydrogenase) reversible (EC 1.8.1.4), encoded by WP_028460563.1 or WP_051537665.1.
- 2-Oxoglutarate + H+ + Lipoamide <-> CO2 + S Succinyldihydrolipoamide in the cytosol. Oxoglutarate dehydrogenase (lipoamide) (EC 1.2.4.2), encoded by WP_028460739.1.

Stickland Reaction
- 2-Oxoglutarate + D-Alanine <-> D-Glutamate + Pyruvate in the cytosol. D-alanine transaminase (EC 2.6.1.21), encoded by WP_028461006.1.

Redox Metabolism
- Formaldehyde + H2O + NAD+ -> Formate + 2 H+ + NADH in the cytosol. Aldehyde dehydrogenase  formaldehyde  NAD (EC 1.2.1.46), encoded by WP_028462289.1.

Purine metabolism
- Allantoin [extracellular space] + H+ [extracellular space] <-> Allantoin [cytosol] + H+ [cytosol]. Allantoin transport in via proton symport, no gene assigned.
- ATP + Deoxyguanosine -> ADP + DGMP + H+ in the cytosol. Deoxyguanosine kinase (EC 2.7.1.113, 2.7.1.145, 2.7.1.74), no gene assigned.

Alternate Carbon and Nitrogen source, Amines and Polyamines Metabolism
- Betaine aldehyde + H2O + NADP+ -> Glycine betaine + 2 H+ + NADPH in the cytosol. Betaine-aldehyde dehydrogenase (EC 1.2.1.8), no gene assigned.
- H2O + Choline sulfate -> Choline + H+ + Sulfate in the cytosol. CHOLINE-SULFATASE-RXN (EC 3.1.6.6), no gene assigned.

Aromatic Compound degradation
- CoA + 4 H+ + O-Succinylbenzoyl-CoA <-> Succinyl-CoA + Benzoyl-CoA in the cytosol. Benzoylsuccinyl-CoA thiolase, no gene assigned.
- 4 H+ + Succinyl-CoA + Benzoate <-> Succinate + Benzoyl-CoA in the cytosol. Succinyl:benzoate CoA transferase, no gene assigned.

Cellulose Metabolism
- 2 H2O + Cellulose (n=6 repeating units) -> 3 Cellobiose in the cytosol. Celluase, no gene assigned.
- Phosphate + Cellobiose <-> D-Glucose 1-phosphate + D-Glucose in the cytosol. Cellobiose phosphorylase (EC 2.4.1.20), encoded by WP_028461814.1.

Other Amino Acid Metabolism
- Choline + NAD+ -> Betaine aldehyde + H+ + NADH in the cytosol. Choline dehydrogenase (EC 1.1.1.1), encoded by WP_028460944.1.

Transport, ABC system
- ATP [cytosol] + H2O [cytosol] + Choline sulfate [periplasm] -> ADP [cytosol] + H+ [cytosol] + Phosphate [cytosol] + Choline sulfate [cytosol]. Choline sulfate ABC transporter, no gene assigned.

Membrane bioenergetics
- 4 H+ [cytosol] + 0.5 O2 [cytosol] + Menaquinol 7 [cytosol] -> H2O [cytosol] + 4 H+ [extracellular space] + Menaquinone 7 [cytosol]. Menauinol oxidase  72 protons, no gene assigned.

Pyrimidine metabolism
- CTP + H+ + H2O -> Ammonium + UTP in the cytosol. DCTP deaminase (EC 3.5.4.13), encoded by WP_028460484.1.

Glycerolipid metabolism
- ATP + Dihydroxyacetone -> ADP + Dihydroxyacetone phosphate + H+ in the cytosol. Dihydroxyacetone kinase (EC 2.7.1.29), encoded by WP_028461877.1.

Riboflavin metabolism
- GTP + 3 H2O -> Formate + 2 H+ + Diphosphate + 2 5 Diamino 6 hydroxy 4 5 phosphoribosylamino pyrimidine in the cytosol. GTP cyclohydrolase II, encoded by WP_028460593.1.
- H+ + H2O + 2 5 Diamino 6 hydroxy 4 5 phosphoribosylamino pyrimidine -> 5-Amino-6-(5'-phosphoribosylamino)uracil + Ammonium in the cytosol. Diaminohydroxyphosphoribosylaminopyrimidine deaminase, encoded by WP_028461238.1.

Fructose and mannose metabolism
- D-Fructose 1-phosphate <-> Dihydroxyacetone phosphate + D-Glyceraldehyde in the cytosol. D Fructose 1 phosphate D glyceraldehyde 3 phosphate lyase (EC 4.1.2.13), encoded by WP_028462038.1.

Methane metabolism
- Formate + NAD+ -> CO2 + NADH in the cytosol. Formate dehydrogenase (EC 1.2.1.2), no gene assigned.

Central Metabolism
- FAD + Glycerol 3-phosphate -> Dihydroxyacetone phosphate + FADH2 in the cytosol. Glycerol-3-phosphate dehydrogenase (FAD) (EC 1.1.99.5), encoded by WP_028461039.1.
- Butanoyl-CoA <-> Isobutyryl-CoA in the cytosol. Isobutyryl-CoA mutase (EC 5.4.99.13), no gene assigned.

Glycine, serine and threonine metabolism
- Glycine + H+ + Lipoylprotein -> CO2 + S Aminomethyldihydrolipoylprotein in the cytosol. Glycine-cleavage complex (EC 1.4.4.2), encoded by WP_028461816.1 and WP_028461818.1.
- L-Serine -> H+ + Pyruvate + Ammonia in the cytosol. SER AL (EC 4.3.1.19), encoded by WP_028461734.1.

One carbon pool by folate
- 5,6,7,8-Tetrahydrofolate + S Aminomethyldihydrolipoylprotein -> 5,10-Methylenetetrahydrofolate + Ammonium + Dihydrolipolprotein in the cytosol. Glycine cleavage complex (EC 2.1.2.10), no gene assigned.

Putative Transporters
- D-Glucarate [extracellular space] + H+ [extracellular space] <-> D-Glucarate [cytosol] + H+ [cytosol]. D-glucarate transport via proton symport, reversible, no gene assigned.
- H+ [extracellular space] + Phenylpropanoate [extracellular space] <-> H+ [cytosol] + Phenylpropanoate [cytosol]. 3-phenylpropionate transport via proton symport, reversible, encoded by WP_036572267.1.

Glyoxylate Metabolism
- ATP + (R)-Glycerate -> 3-Phospho-D-glycerate + ADP + H+ in the cytosol. Glycerate kinase (EC 2.7.1.31), no gene assigned.

Glyoxylate and dicarboxylate metabolism
- Glycolate + O2 -> Glyoxylate + Hydrogen peroxide in the cytosol. Glycolate oxidase (EC 1.1.3.15), encoded by WP_028461604.1 and WP_028461605.1 and WP_028461606.1.

Calvin cycle/Pentose phosphate pathway
- (R)-S-Lactoylglutathione <-> Reduced glutathione + Methylglyoxal in the cytosol. Glyoxalase I; Ni-dependent (EC 4.4.1.5), encoded by WP_028460770.1.
- ATP + D-Ribulose 5-phosphate -> ADP + H+ + D-Ribulose 1,5-bisphosphate in the cytosol. Phosphoribulokinase (EC 2.7.1.19), no gene assigned.

Butanoate metabolism
- CO2 + H2O <-> H+ + Bicarbonate in the cytosol. HCO3 equilibration reaction (EC 4.2.1.1), encoded by WP_028461142.1 or WP_028462118.1 (can also be spontaneous).

Citrate cycle (TCA cycle)
- Isocitrate + NAD+ <-> 2-Oxoglutarate + CO2 + NADH in the cytosol. Isocitrate dehydrogenase (NAD) (EC 1.1.1.41), no gene assigned.

Channel-type facilitator
- Potassium [cytosol] + H+ [extracellular space] -> H+ [cytosol] + Potassium [extracellular space]. Potassium transport out via proton antiport, encoded by WP_028460599.1 or WP_028460600.1 or WP_028460602.1 or WP_028460603.1 or WP_051537471.1.

Nucleotide Metabolism
- H+ + H2O + 5-Methylcytosine <-> Ammonium + Thymine in the cytosol. 5-Methylcytosine aminohydrolase (EC 3.5.4.1), encoded by WP_051537710.1.

Polyprenyl Metabolism
- 2-C-methyl-D-erythritol 2,4-cyclodiphosphate + H+ -> 1-hydroxy-2-methyl-2-(E)-butenyl 4-diphosphate + H2O in the cytosol. 2C-methyl-D-erythritol 2,4 cyclodiphosphate dehydratase, encoded by WP_028460437.1.

Inositol phosphate metabolism
- D-Glucose 6-phosphate -> 1D-myo-Inositol 1-phosphate in the cytosol. Myo Inositol 1 phosphate synthase (EC 5.5.1.4), no gene assigned.

NAD Metabolism
- ATP + Deamino-NAD+ + L-Glutamine + H2O -> AMP + L-Glutamate + H+ + NAD+ + Diphosphate in the cytosol. Nicotinate-mononucleotide adenylyltransferase (EC 6.3.5.1), encoded by WP_028460801.1.

Other
- H+ + Ammonia <-> Ammonium in the cytosol. Ammomnium proton dissociation, spontaneous (no gene).

Biomass and maintenance functions
- ATP + H2O -> ADP + H+ + Phosphate in the cytosol. Nucleoside-triphosphatase (ATP) (EC 3.6.4.9), encoded by WP_028460965.1 or WP_028461466.1 or WP_083399522.1.
- ATP + H2O -> ADP + H+ + Phosphate in the cytosol. ATP maintenance requirement (EC 3.6.1.15, 3.6.1.3, 3.6.1.5), spontaneous (no gene).

Nitrite metabolism
- Nitrate + Reduced thioredoxin -> H2O + Nitrite + Oxidized thioredoxin in the cytosol. NTRARz, encoded by WP_028461672.1.

Gluconeogenesis
- H+ + Pyruvate + Lipoamide -> CO2 + S-Acetyldihydrolipoamide in the cytosol. Pyruvate dehydrogenase (lipoamide) (EC 1.2.4.1), encoded by WP_028460520.1.
- CoA + S-Acetyldihydrolipoamide <-> Acetyl-CoA + Dihydrolipoamide in the cytosol. Pyruvate dehydrogenase (dihydrolipoamide) reversible (EC 2.3.1.12), encoded by WP_028460521.1.

Respiration
- ATP + Diphosphate -> ADP + Inorganic triphosphate in the cytosol. Polyphosphate kinase, encoded by WP_028461777.1 or WP_028462040.1.
- ATP + Phosphate -> ADP + Diphosphate in the cytosol. Polyphosphate kinase, encoded by WP_028461777.1.

Carbon fixation
- O2 + D-Ribulose 1,5-bisphosphate -> 2-Phosphoglycolate + 3-Phospho-D-glycerate + 2 H+ in the cytosol. Ribulose-bisphosphate carboxylase (EC 4.1.1.39), encoded by WP_028461212.1 and WP_036572865.1.

Nucleotides
- ATP + H+ + Sulfate -> Adenosine 5'-phosphosulfate + Diphosphate in the cytosol. Sulfate adenylyltransferase (EC 2.7.7.4), encoded by WP_028461403.1 and WP_028461404.1.

Glycogen and sucrose metabolism
- D-Fructose 6-phosphate + UDPglucose -> H+ + Sucrose 6-phosphate + UDP in the cytosol. Sucrose phosphate synthase (EC 2.4.1.14), encoded by WP_028460933.1.

Phosphate and sulfur
- 4 H+ + 3 NADPH + Sulfite -> 3 H2O + Hydrogen sulfide + 3 NADP+ in the cytosol. Sulfite reductase  NADPH2 (EC 1.8.1.2), encoded by WP_028461943.1 or WP_028461944.1.

Cofactor and Prosthetic Group Metabolism
- Hydrogen peroxide + Reduced thioredoxin -> 2 H2O + Oxidized thioredoxin in the cytosol. Hydrogen peroxide reductase (thioredoxin) (EC 1.11.1.16), encoded by (WP_028460838.1 and WP_028461161.1) or (WP_028460838.1 and WP_028461559.1) or (WP_028461161.1 and WP_028462048.1) or (WP_028461559.1 and WP_028462048.1).

Thiamine metabolism
- H2O + Thiamin -> 4-Amino-5-hydroxymethyl-2-methylpyrimidine + 4-Methyl-5-(2-hydroxyethyl)-thiazole + H+ in the cytosol. Thiaminase (EC 3.5.99.2), no gene assigned.

UREA CYCLE
- 2 H+ + H2O + Urea -> CO2 + 2 Ammonium in the cytosol. Urease (EC 3.5.1.5), encoded by (WP_028461136.1 and WP_028461137.1 and WP_028461138.1) or (WP_028461131.1 and WP_028461136.1 and WP_028461137.1 and WP_028461138.1 and WP_028461139.1 and WP_028461140.1 and WP_083399518.1).